Taurine biosynthesis in Oreochromis aureus

Class: Organosulfur biosynthesis. Proteins placed by automatic annotation (unreviewed entries).

Sub-pathway: hypotaurine from L-cysteine
Step 1 of 2: cysteine dioxygenase (EC 1.13.11.20). Genes: CDO1 (A0A668VE58)
  L-cysteine + O2 = 3-sulfino-L-alanine + H(+) [RHEA:20441]
